Pentose phosphate pathway in Sutterella faecalis
Subsystem of 2584944.3 (emmamglass/ProbioticsAndWomensHealth), a genome-scale metabolic model of Sutterella faecalis. It holds 11 reactions and 13 genes.
The model file names no subsystems; reactions are grouped by the subsystem or pathway that their identifiers have in BiGG, VMH, KEGG or MetaCyc, so a group may be only a fragment of its pathway.
The model names genes by KEGG entries, such as sutk:FG381_07145. These are probably homologs, not this organism's own genes.

- Ribose 1-phosphate <=> alpha-D-Ribose 5-phosphate in the cytosol. Phosphoglucomutase (EC 5.4.2.2, 5.4.2.7), encoded by sutk:FG381_07145 or salx:SALLE_v1c03860.
- D-Xylulose5-phosphate + alpha-D-Ribose 5-phosphate <=> Sedoheptulose7-phosphate + Glyceraldehyde3-phosphate in the cytosol. Transketolase (EC 2.2.1.1), encoded by apv:Apar_0129 or sutk:FG381_09355.
- D-Xylulose5-phosphate + D-Erythrose4-phosphate <=> 6-O-phosphonato-beta-D-fructofuranose + Glyceraldehyde3-phosphate in the cytosol. D-Fructose 6-phosphate:D-glyceraldehyde-3-phosphate glycolaldehyde transferase (EC 2.2.1.1), encoded by apv:Apar_0129 or sutk:FG381_09355.
- ATP + D-Ribose <=> ADP + H+ + ribose-5-phosphate in the cytosol. Ribokinase (EC 2.7.1.15), encoded by psee:FRP1_20565 or sutk:FG381_03525.
- ribose-5-phosphate <=> D-Ribulose5-phosphate in the cytosol. 5-phosphoribose isomerase (EC 5.3.1.6), encoded by sutk:FG381_09880 or pcay:FRD00_24375.
- D-Ribulose5-phosphate <=> D-Xylulose5-phosphate in the cytosol. Erythrose-4-Phosphate Epimerase (EC 5.1.3.1), encoded by sutk:FG381_08725.
- ATP + ribose-5-phosphate <=> AMP + H+ + PRPP in the cytosol. 5-phosphoribose pyrophosphorylase (EC 2.7.6.1), encoded by sutk:FG381_07430.
- deoxyribose-5-phosphate + ADP + H+ <=> Thyminose + ATP in the cytosol. Deoxyribokinase (EC 2.7.1.15), encoded by psee:FRP1_20565 or sutk:FG381_03525.
- ATP + Glycerate <=> 2-Phospho-D-glycerate + ADP + H+ in the cytosol. ATP:(R)-glycerate 2-phosphotransferase (EC 2.7.1.-, 2.7.1.165, 2.7.1.31), encoded by sutk:FG381_01720.
- Glucosaminate => NH3 + 2-keto-3-deoxygluconate in the cytosol. 2-amino-2-deoxy-D-gluconate ammonia-lyase (EC 4.3.1.9), encoded by sutk:FG381_06245.
- 2-keto-3-deoxygluconate + ATP <=> 2-Dehydro-3-deoxy-D-galactonate 6-phosphate + ADP + H+ in the cytosol. ATP:2-dehydro-3-deoxy-D-gluconate 6-phosphotransferase (EC 2.7.1.45), encoded by llp:GH975_03455.

Genes: sutk:FG381_09880, pcay:FRD00_24375, sutk:FG381_07145, salx:SALLE_v1c03860, psee:FRP1_20565, sutk:FG381_03525, sutk:FG381_07430, llp:GH975_03455, apv:Apar_0129, sutk:FG381_09355, sutk:FG381_08725, sutk:FG381_01720, sutk:FG381_06245